Glycolysis in Corynebacterium otitidis ATCC 51513

Class: Carbohydrate degradation. Proteins placed by automatic annotation (unreviewed entries).

Sub-pathway: D-glyceraldehyde 3-phosphate and glycerone phosphate from D-glucose
Step 2 of 4: glucose-6-phosphate isomerase (EC 5.3.1.9). Genes: pgi (HMPREF9719_01052, I7IWT9)
  alpha-D-glucose 6-phosphate = beta-D-fructose 6-phosphate [RHEA:11816]
Step 4 of 4: fructose-bisphosphate aldolase (EC 4.1.2.13). Genes: HMPREF9719_01389 (I7LCD4)
  beta-D-fructose 1,6-bisphosphate = D-glyceraldehyde 3-phosphate + dihydroxyacetone phosphate [RHEA:14729]

Sub-pathway: D-glyceraldehyde 3-phosphate from glycerone phosphate
Step 1 of 1: triose-phosphate isomerase (EC 5.3.1.1). Genes: tpiA (HMPREF9719_00707, I7LBZ8)
  D-glyceraldehyde 3-phosphate = dihydroxyacetone phosphate [RHEA:18585]

Sub-pathway: pyruvate from D-glyceraldehyde 3-phosphate
Step 2 of 5: phosphoglycerate kinase (EC 2.7.2.3). Genes: pgk (HMPREF9719_00708, I7IX47)
  (2R)-3-phosphoglycerate + ATP = (2R)-3-phospho-glyceroyl phosphate + ADP [RHEA:14801]
Step 3 of 5: phosphoglycerate mutase (2,3-diphosphoglycerate-dependent) (EC 5.4.2.11); phosphoglycerate mutase (2,3-diphosphoglycerate-independent) (EC 5.4.2.12). Genes: gpmA (HMPREF9719_01624, K0YD38)
  (2R)-2-phosphoglycerate = (2R)-3-phosphoglycerate [RHEA:15901]
Step 4 of 5: phosphopyruvate hydratase (EC 4.2.1.11). Genes: eno (HMPREF9719_00370, I7KIG0)
  (2R)-2-phosphoglycerate = phosphoenolpyruvate + H2O [RHEA:10164]
Step 5 of 5: pyruvate kinase (EC 2.7.1.40). Genes: HMPREF9719_00209 (K0YHE9)
  pyruvate + ATP = phosphoenolpyruvate + ADP + H(+) [RHEA:18157]
